# Cell cycle organisation > mitosis and meiosis > metaphase to anaphase transition > Anaphase-Promoting Complex/Cyclosome (APC/C)-dependent ubiquitination > APC/C E3 ubiquitin protein ligase complex > arc lamp subcomplex > component APC7

Organism: Sorghum bicolor
Source: MapMan bin assignment (PLAZA 5.0)

Genes assigned to this bin (1):
- LOC8075981 (anaphase-promoting complex subunit 7)

Identifier: 13.3.3.1.1.2.3
Parent bin: Cell cycle organisation > mitosis and meiosis > metaphase to anaphase transition > Anaphase-Promoting Complex/Cyclosome (APC/C)-dependent ubiquitination > APC/C E3 ubiquitin protein ligase complex > arc lamp subcomplex
